Target: Kcnj3
Organism: Mus musculus (translated from human by orthology)
Evidence: text mining, prediction, high-throughput screens or automatic expansion of pathway diagrams; not curated as such by hand
Identifier: P63250
Protein name: G protein-activated inward rectifier potassium channel 1

Text-mined or predicted regulation:
Transcription factors without a cited paper, each regulates transcription of Kcnj3: Egr1, Esr1, Foxa1, Gata3, Sox2, Tal1, Tfap2c [PAZAR, DoRothEA confidence D]